Organism: Petunia axillaris
Source: MapMan bin assignment (PLAZA 5.0)

Genes assigned to this bin (1):
- Peaxi162Scf00441g00618

MapMan bin: DNA damage response > homologous recombination repair (HR) > Smc5-Smc6 complex > NSE1-NSE3-NSE4 subcomplex > ubiquitin ligase component NSE1
Identifier: 14.3.6.2.2
Parent bin: DNA damage response > homologous recombination repair (HR) > Smc5-Smc6 complex > NSE1-NSE3-NSE4 subcomplex
